Tetrahydrofolate interconversion in Streptomyces resistomycificus

Class: One-carbon metabolism. Proteins placed by automatic annotation (unreviewed entries).

Member: glycine hydroxymethyltransferase (EC 2.1.2.1). Genes: glyA (ADK37_29300, A0A0L8L1D3), glyA (ADK37_19290, A0A0L8L885)
  (6R)-5,10-methylene-5,6,7,8-tetrahydrofolate + glycine + H2O = (6S)-5,6,7,8-tetrahydrofolate + L-serine [RHEA:15481]
Member: methylenetetrahydrofolate reductase (NADH) (EC 1.5.1.54); methylenetetrahydrofolate reductase [NAD(P)H] (EC 1.5.1.20). Genes: ADK37_28470 (A0A0L8L277)
  (6S)-5-methyl-5,6,7,8-tetrahydrofolate + NAD(+) = (6R)-5,10-methylene-5,6,7,8-tetrahydrofolate + NADH + H(+) [RHEA:19821]
Member: methylenetetrahydrofolate dehydrogenase (NADP(+)) (EC 1.5.1.5); methenyltetrahydrofolate cyclohydrolase (EC 3.5.4.9). Genes: folD (ADK37_40065, A0A0L8KQH9), folD (ADK37_20270, A0A0L8L7K6), folD (ADK37_05780, A0A0L8LWQ4)
  (6R)-5,10-methylene-5,6,7,8-tetrahydrofolate + NADP(+) = (6R)-5,10-methenyltetrahydrofolate + NADPH [RHEA:22812]
  (6R)-5,10-methenyltetrahydrofolate + H2O = (6R)-10-formyltetrahydrofolate + H(+) [RHEA:23700]
